One subsystem of EMBL GEMs Trichococcus pasteurii DSM 2381, a genome-scale metabolic model of Trichococcus pasteurii DSM 2381: 19 reactions and 25 genes.
The model file names no subsystems; reactions are grouped by the subsystem or pathway that their identifiers have in BiGG, VMH, KEGG or MetaCyc, so a group may be only a fragment of its pathway.

reaction | equation | compartment | EC | gene rule | PMID
3-deoxy-D-arabino-heptulosonate 7-phosphate synthetase | D-Erythrose 4-phosphate + H2O + Phosphoenolpyruvate -> 2-Dehydro-3-deoxy-D-arabino-heptonate 7-phosphate + Phosphate | cytosol | 2.5.1.54 | WP_086942528.1 or WP_086942671.1 | -
3-dehydroquinate synthase | 2-Dehydro-3-deoxy-D-arabino-heptonate 7-phosphate -> 3-Dehydroquinate + Phosphate | cytosol | 4.2.3.4 | WP_086942529.1 | -
3-dehydroquinate dehydratase, irreversible | 3-Dehydroquinate -> 3-Dehydroshikimate + H2O | cytosol | 4.2.1.10 | WP_086943955.1 | -
Shikimate dehydrogenase | 3-Dehydroshikimate + H+ + NADPH <-> NADP+ + Shikimate | cytosol | 1.1.1.282 | WP_086942527.1 | -
Shikimate kinase | ATP + Shikimate -> ADP + H+ + Shikimate 5-phosphate | cytosol | 2.7.1.71 | WP_086942526.1 | -
3-phosphoshikimate 1-carboxyvinyltransferase | Phosphoenolpyruvate + Shikimate 5-phosphate <-> 5-O-(1-Carboxyvinyl)-3-phosphoshikimate + Phosphate | cytosol | 2.5.1.19 | WP_086942530.1 | -
Chorismate synthase | 5-O-(1-Carboxyvinyl)-3-phosphoshikimate -> Chorismate + Phosphate | cytosol | 4.2.3.5 | WP_086942531.1 | -
Anthranilate synthase | Chorismate + L-Glutamine -> Anthranilate + L-Glutamate + H+ + Pyruvate | cytosol | 4.1.3.27 | WP_086942618.1 or WP_086944004.1 or (WP_086944004.1 and WP_086944005.1) | -
Anthranilate phosphoribosyltransferase | Anthranilate + 5-Phospho-alpha-D-ribose 1-diphosphate -> Diphosphate + N-(5-Phospho-D-ribosyl)anthranilate | cytosol | 2.4.2.18 | WP_086942413.1 or WP_086944004.1 | -
Phosphoribosylanthranilate isomerase (irreversible) | N-(5-Phospho-D-ribosyl)anthranilate -> 1-(2-Carboxyphenylamino)-1-deoxy-D-ribulose 5-phosphate | cytosol | 5.3.1.24 | WP_086942094.1 | -
Indole-3-glycerol-phosphate synthase | 1-(2-Carboxyphenylamino)-1-deoxy-D-ribulose 5-phosphate + H+ -> C'-(3-Indolyl)-glycerol 3-phosphate + CO2 + H2O | cytosol | 4.1.1.48 | WP_086942093.1 | -
Tryptophan synthase (indoleglycerol phosphate) | C'-(3-Indolyl)-glycerol 3-phosphate + L-Serine -> Glyceraldehyde 3-phosphate + H2O + L-Tryptophan | cytosol | 4.2.1.20 | WP_086942095.1 and WP_086942096.1 | -
Tryptophan synthase (indoleglycerol phosphate) | C'-(3-Indolyl)-glycerol 3-phosphate -> Glyceraldehyde 3-phosphate + Indole | cytosol | 4.2.1.20 | WP_086942096.1 | -
Tryptophan synthase (indole) | Indole + L-Serine -> H2O + L-Tryptophan | cytosol | 4.2.1.20 | WP_086942095.1 | -
Phenylalanine transaminase | 2-Oxoglutarate + L-Phenylalanine <-> L-Glutamate + Phenylpyruvate | cytosol | 2.6.1.9 | WP_086941862.1 or WP_086942148.1 or WP_086942161.1 or WP_086942305.1 or WP_086942629.1 or WP_086943967.1 | -
Tyrosine transaminase | 2-Oxoglutarate + L-Tyrosine <-> 3-(4-Hydroxyphenyl)pyruvate + L-Glutamate | cytosol | 2.6.1.1, 2.6.1.5, 2.6.1.57 | WP_086941862.1 or WP_086942148.1 or WP_086942161.1 or WP_086942305.1 or WP_086943967.1 | -
Chorismate mutase | Chorismate -> Prephenate | cytosol | 5.4.99.5 | WP_086942224.1 or WP_086942528.1 or WP_086942532.1 | -
Prephenate dehydrogenase | NAD+ + Prephenate -> 3-(4-Hydroxyphenyl)pyruvate + CO2 + NADH | cytosol | 1.3.1.12 | WP_086942721.1 | -
Prephenate dehydratase | H+ + Prephenate -> CO2 + H2O + Phenylpyruvate | cytosol | 4.2.1.91 | WP_086942224.1 or WP_086942532.1 | -

Genes: WP_086942413.1, WP_086944004.1, WP_086942618.1, WP_086944005.1, WP_086942224.1, WP_086942528.1, WP_086942532.1, WP_086942531.1, WP_086942671.1, WP_086942529.1, WP_086943955.1, WP_086942093.1, WP_086941862.1, WP_086942148.1, WP_086942161.1, WP_086942305.1, WP_086942629.1, WP_086943967.1, WP_086942721.1, WP_086942094.1, WP_086942530.1, WP_086942527.1, WP_086942526.1, WP_086942095.1, WP_086942096.1

Subsystem: Tyrosine, Tryptophan, and Phenylalanine Metabolism